AMP biosynthesis via de novo pathway in Bordetella pertussis Tohama I

Class: Purine metabolism. Proteins placed by automatic annotation (unreviewed entries).

Sub-pathway: AMP from IMP
Step 2 of 2: adenylosuccinate lyase (EC 4.3.2.2). Genes: purB (BP2890, Q7VV20)
  N(6)-(1,2-dicarboxyethyl)-AMP = fumarate + AMP [RHEA:16853]
  (2S)-2-[5-amino-1-(5-phospho-beta-D-ribosyl)imidazole-4-carboxamido]succinate = 5-amino-1-(5-phospho-beta-D-ribosyl)imidazole-4-carboxamide + fumarate [RHEA:23920]
